Pathway: Riboflavin metabolism - Marinomonas primoryensis
KEGG pathway mpri00740
Organism: Marinomonas primoryensis (Prokaryotes > Bacteria > other Gammaproteobacteria > Marinomonas)
Projected from a reference pathway through KEGG orthologs, so not all of it need apply to this organism.
Class: Metabolism > Metabolism of cofactors and vitamins

Riboflavin biosynthesis, plants and bacteria, GTP => riboflavin/FMN/FAD (module M00125, partly present)
1) GTP => 2,5-Diamino-6-(5-phospho-D-ribosylamino)pyrimidin-4(3H)-one. GTP + 4 H2O <=> Formate + 2,5-Diamino-6-(5-phospho-D-ribosylamino)pyrimidin-4(3H)-one + 2 Orthophosphate (R00425, EC 3.5.4.25). Catalysed by GTP cyclohydrolase II: MP3633_2167.
2) 2,5-Diamino-6-(5-phospho-D-ribosylamino)pyrimidin-4(3H)-one => 5-Amino-6-(5'-phosphoribosylamino)uracil. 2,5-Diamino-6-(5-phospho-D-ribosylamino)pyrimidin-4(3H)-one + H2O <=> 5-Amino-6-(5'-phosphoribosylamino)uracil + Ammonia (R03459, EC 3.5.4.26). Catalysed by diaminohydroxyphosphoribosylaminopyrimidine deaminase / 5-amino-6-(5-phosphoribosylamino)uracil reductase: ribD (MP3633_3446).
3) 5-Amino-6-(5'-phosphoribosylamino)uracil => 5-Amino-6-(5'-phospho-D-ribitylamino)uracil. 5-Amino-6-(5'-phospho-D-ribitylamino)uracil + NADP+ <=> 5-Amino-6-(5'-phosphoribosylamino)uracil + NADPH + H+ (R03458, EC 1.1.1.193). Catalysed by diaminohydroxyphosphoribosylaminopyrimidine deaminase / 5-amino-6-(5-phosphoribosylamino)uracil reductase: ribD.
4) 5-Amino-6-(5'-phospho-D-ribitylamino)uracil => 5-Amino-6-(1-D-ribitylamino)uracil. 5-Amino-6-(5'-phospho-D-ribitylamino)uracil + H2O <=> 5-Amino-6-(1-D-ribitylamino)uracil + Orthophosphate (R07280, EC 3.1.3.104). Catalysed by FMN hydrolase / 5-amino-6-(5-phospho-D-ribitylamino)uracil phosphatase: MP3633_2950; 5-amino-6-(5-phospho-D-ribitylamino)uracil phosphatase: MP3633_2313.
5) New starting compound: D-Ribulose 5-phosphate => L-3,4-Dihydroxybutan-2-one 4-phosphate. Reaction R07281. No gene is listed for this step.
6) 5-Amino-6-(1-D-ribitylamino)uracil + L-3,4-Dihydroxybutan-2-one 4-phosphate => 6,7-Dimethyl-8-(D-ribityl)lumazine. 5-Amino-6-(1-D-ribitylamino)uracil + L-3,4-Dihydroxybutan-2-one 4-phosphate <=> 6,7-Dimethyl-8-(D-ribityl)lumazine + 2 H2O + Orthophosphate (R04457, EC 2.5.1.78). Catalysed by 6,7-dimethyl-8-ribityllumazine synthase: ribE (MP3633_2679).
7) 6,7-Dimethyl-8-(D-ribityl)lumazine => Riboflavin. 2 6,7-Dimethyl-8-(D-ribityl)lumazine <=> Riboflavin + 5-Amino-6-(1-D-ribitylamino)uracil (R00066, EC 2.5.1.9). Catalysed by riboflavin synthase: MP3633_2803.
8) Riboflavin => FMN. ATP + Riboflavin <=> ADP + FMN (R00549, EC 2.7.1.26). Catalysed by riboflavin kinase / FMN adenylyltransferase: MP3633_3584.
9) FMN => FAD. ATP + FMN <=> Diphosphate + FAD (R00161, EC 2.7.7.2). Catalysed by riboflavin kinase / FMN adenylyltransferase: MP3633_3584.

Further reactions
- FMN => Riboflavin. FMN + H2O <=> Riboflavin + Orthophosphate (R00548, EC 3.1.3.102). Catalysed by FMN hydrolase / 5-amino-6-(5-phospho-D-ribitylamino)uracil phosphatase: MP3633_2950.
- FMN => Reduced FMN. Reduced FMN + NAD+ <=> FMN + NADH + H+ (R05705, EC 1.5.1.36). Catalysed by 4-hydroxyphenylacetate 3-hydroxylase, reductase component: MP3633_3061.
- Reduced FMN => Dimethylbenzimidazole. Reduced FMN + Oxygen <=> Dimethylbenzimidazole + D-Erythrose 4-phosphate + H2O (R09083, EC 1.13.11.79). Catalysed by 5,6-dimethylbenzimidazole synthase: bluB (MP3633_2603).
- Riboflavin => Reduced riboflavin. Reduced riboflavin + NAD+ <=> Riboflavin + NADH + H+ (R09750, EC 1.5.1.36). Catalysed by 4-hydroxyphenylacetate 3-hydroxylase, reductase component: MP3633_3061.
- FAD => FADH2. FADH2 + NAD+ <=> FAD + NADH + H+ (R09748, EC 1.5.1.36). Catalysed by 4-hydroxyphenylacetate 3-hydroxylase, reductase component: MP3633_3061.
- Dimethylallyl diphosphate => Dimethylallyl phosphate. Dimethylallyl diphosphate + H2O <=> Dimethylallyl phosphate + Orthophosphate (R12896, EC 3.6.1.-). Catalysed by ADP-ribose diphosphatase: MP3633_0778.
- Prenol => Dimethylallyl phosphate. Prenol + ATP <=> Dimethylallyl phosphate + ADP (R12897, EC 2.7.1.-). Catalysed by hydroxyethylthiazole kinase: MP3633_2646.
